Organism: Oryza sativa Japonica Group
Source: MapMan bin assignment (MapMan store resource 541)

Genes assigned to this bin (2):
- LOC4340000 (LRR receptor-like serine/threonine-protein kinase SIK1)
- LOC4340427 (LRR receptor-like serine/threonine-protein kinase ER1)

MapMan bin: Phytohormone action > signalling peptides > CRP (cysteine-rich-peptide) category > EPF/EPFL-peptide activity > ERF-peptide receptor (ER)
Identifier: 11.10.2.3.2
Parent bin: Phytohormone action > signalling peptides > CRP (cysteine-rich-peptide) category > EPF/EPFL-peptide activity
